Pathway: Mismatch repair - Nitrosomonas ureae
KEGG pathway nur03430
Organism: Nitrosomonas ureae (Prokaryotes > Bacteria > Betaproteobacteria > Nitrosomonas)
Projected from a reference pathway through KEGG orthologs, so not all of it need apply to this organism.
Class: Genetic Information Processing > Replication and repair

DNA mismatch repair (MMR) is a highly conserved biological pathway that plays a key role in maintaining genomic stability. MMR corrects DNA mismatches generated during DNA replication, thereby preventing mutations from becoming permanent in dividing cells. MMR also suppresses homologous recombination and was recently shown to play a role in DNA damage signaling. Defects in MMR are associated with genome-wide instability, predisposition to certain types of cancer including HNPCC, resistance to certain chemotherapeutic agents, and abnormalities in meiosis and sterility in mammalian systems. The Escherichia coli MMR pathway has been extensively studied and is well characterized. In E. coli, the mismatch-activated MutS-MutL-ATP complex licenses MutH to incise the nearest unmethylated GATC sequence. UvrD and an exonuclease generate a gap. This gap is filled by pol III and DNA ligase. The GATC sites are then methylated by Dam. Several human MMR proteins have been identified based on their homology to E. coli MMR proteins. These include human homologs of MutS and MutL. Although E. coli MutS and MutL proteins are homodimers, human MutS and MutL homologs are heterodimers. The role of hemimethylated dGATC sites as a signal for strand discrimination is not conserved from E. coli to human. Human MMR is presumed to be nick-directed in vivo, and is thought to discriminate daughter and template strands using a strand-specific nick.

Genes
ATY38_04360: DNA mismatch repair protein MutS [K03555]
ATY38_10365: DNA mismatch repair protein MutS [K03555]
mutL (ATY38_06950): DNA mismatch repair protein MutL [K03572]
ATY38_13825: DNA helicase II [K03657; EC 5.6.2.4]
sbcB (ATY38_05840): exodeoxyribonuclease I [K01141; EC 3.1.11.1]
ATY38_06790: exodeoxyribonuclease VII large subunit [K03601; EC 3.1.11.6]
ATY38_07055: exodeoxyribonuclease [K03602; EC 3.1.11.6]
ATY38_11975: DNA polymerase III subunit epsilon [K10857; EC 3.1.11.-]
ATY38_03355: single-stranded-DNA-specific exonuclease RecJ [K07462; EC 3.1.-.-]
ATY38_02435: single-stranded DNA-binding protein [K03111]
dnaE (ATY38_13390): DNA polymerase III subunit alpha [K02337; EC 2.7.7.7]
ATY38_05005: DNA polymerase III subunit beta [K02338; EC 2.7.7.7]
ATY38_10770: DNA polymerase III subunit gamma/tau [K02343; EC 2.7.7.7]
ATY38_04770: DNA polymerase III subunit delta [K02340; EC 2.7.7.7]
ATY38_00360: DNA polymerase III subunit delta' [K02341; EC 2.7.7.7]
ATY38_06415: DNA polymerase III subunit epsilon [K02342; EC 2.7.7.7]
ATY38_01030: DNA polymerase III subunit epsilon [K02342; EC 2.7.7.7]
ATY38_09585: DNA polymerase III subunit chi [K02339; EC 2.7.7.7]
ligA (ATY38_00495): aromatic ring-opening dioxygenase LigA [K01972; EC 6.5.1.2]
